Pathway: Alanine, aspartate and glutamate metabolism - Ostrea edulis (European flat oyster)
KEGG pathway oed00250
Organism: Ostrea edulis (European flat oyster) (Eukaryotes > Animals > other Protostomes > Mollusks)
Projected from a reference pathway through KEGG orthologs, so not all of it need apply to this organism.
Class: Metabolism > Amino acid metabolism

## GABA (gamma-Aminobutyrate) shunt (module M00027, complete in this genome)
1) L-Glutamate => 4-Aminobutanoate. L-Glutamate <=> 4-Aminobutanoate + CO2 (R00261, EC 4.1.1.15). Catalysed by glutamate decarboxylase: 125678747.
2) 4-Aminobutanoate <=> Succinate semialdehyde. 4-Aminobutanoate + 2-Oxoglutarate <=> Succinate semialdehyde + L-Glutamate (R01648, EC 2.6.1.19). Catalysed by 4-aminobutyrate aminotransferase / (S)-3-amino-2-methylpropionate transaminase: 125668134, 130048728.
3) Succinate semialdehyde => Succinate. Succinate semialdehyde + NAD+ + H2O <=> Succinate + NADH + H+ (R00713, EC 1.2.1.24). Catalysed by succinate-semialdehyde dehydrogenase: 125653618.

## Further reactions
  L-Glutamate <=> Ammonia + 2-Oxoglutarate. L-Glutamate + NAD+ + H2O <=> 2-Oxoglutarate + Ammonia + NADH + H+ (R00243, EC 1.4.1.3). Catalysed by glutamate dehydrogenase (NAD(P)+): 125669633.
  L-Glutamine + 2-Oxoglutarate => L-Glutamate. 2 L-Glutamate + NAD+ <=> L-Glutamine + 2-Oxoglutarate + NADH + H+ (R00093, EC 1.4.1.14). Catalysed by glutamate synthase (NADH): 125673905.
  L-Glutamate <=> Ammonia + 2-Oxoglutarate. L-Glutamate + NADP+ + H2O <=> 2-Oxoglutarate + Ammonia + NADPH + H+ (R00248, EC 1.4.1.3). Catalysed by glutamate dehydrogenase (NAD(P)+): 125669633.
  L-Glutamate => L-Glutamine. ATP + L-Glutamate + Ammonia <=> ADP + Orthophosphate + L-Glutamine (R00253, EC 6.3.1.2). Catalysed by glutamine synthetase: 125677243, 125680374, 125682073, 125682074.
  L-Glutamine => Ammonia + L-Glutamate. L-Glutamine + H2O <=> L-Glutamate + Ammonia (R00256, EC 3.5.1.2, 6.3.5.5). Catalysed by glutaminase: 125646108; carbamoyl-phosphate synthase / aspartate carbamoyltransferase / dihydroorotase: 125660475.
  L-Glutamine => Carbamoyl phosphate. 2 ATP + L-Glutamine + HCO3- + H2O <=> 2 ADP + Orthophosphate + L-Glutamate + Carbamoyl phosphate (R00575, EC 6.3.5.5). Catalysed by carbamoyl-phosphate synthase / aspartate carbamoyltransferase / dihydroorotase: 125660475.
  2-Oxoglutaramate => 2-Oxoglutarate. 2-Oxoglutaramate + H2O <=> 2-Oxoglutarate + Ammonia (R00269, EC 3.5.1.3). Catalysed by omega-amidase: 125659942, 125666530.
  L-Glutamine => D-Glucosamine 6-phosphate. L-Glutamine + D-Fructose 6-phosphate <=> L-Glutamate + D-Glucosamine 6-phosphate (R00768, EC 2.6.1.16). Catalysed by glutamine---fructose-6-phosphate transaminase (isomerizing): 125668355.
  L-Glutamine => 5-Phosphoribosylamine. 5-Phosphoribosylamine + Diphosphate + L-Glutamate <=> L-Glutamine + 5-Phospho-alpha-D-ribose 1-diphosphate + H2O (R01072, EC 2.4.2.14). Catalysed by amidophosphoribosyltransferase: 125658410, 125682090.
  (S)-1-Pyrroline-5-carboxylate <=> L-Glutamate. (S)-1-Pyrroline-5-carboxylate + NAD+ + 2 H2O <=> L-Glutamate + NADH + H+ (R00707, EC 1.2.1.88). Catalysed by 1-pyrroline-5-carboxylate dehydrogenase: 125681223.
  (S)-1-Pyrroline-5-carboxylate <=> L-Glutamate. (S)-1-Pyrroline-5-carboxylate + NADP+ + 2 H2O <=> L-Glutamate + NADPH + H+ (R00708, EC 1.2.1.88). Catalysed by 1-pyrroline-5-carboxylate dehydrogenase: 125681223.
  L-Alanine <=> Pyruvate. L-Alanine + 2-Oxoglutarate <=> Pyruvate + L-Glutamate (R00258, EC 2.6.1.2). Catalysed by alanine transaminase: 125654027, 125678278.
  L-Alanine => Pyruvate. L-Alanine + Glyoxylate <=> Pyruvate + Glycine (R00369, EC 2.6.1.44). Catalysed by alanine-glyoxylate transaminase / (R)-3-amino-2-methylpropionate-pyruvate transaminase: 125667419; alanine-glyoxylate transaminase / serine-glyoxylate transaminase / serine-pyruvate transaminase: 125646124.
  2-Oxosuccinamate => Oxaloacetate. 2-Oxosuccinamate + H2O <=> Oxaloacetate + Ammonia (R00348, EC 3.5.1.3). Catalysed by omega-amidase: 125659942, 125666530.
  L-Aspartate <=> Oxaloacetate. L-Aspartate + 2-Oxoglutarate <=> Oxaloacetate + L-Glutamate (R00355, EC 2.6.1.1). Catalysed by aspartate aminotransferase, cytoplasmic: 125657642; aspartate aminotransferase, mitochondrial: 125667022.
  L-Aspartate => Oxaloacetate. L-Aspartate + H2O + Oxygen <=> Oxaloacetate + Ammonia + Hydrogen peroxide (R00357, EC 1.4.3.2). Catalysed by L-amino-acid oxidase: 125650797, 125651195, 125652609.
  D-Aspartate => Oxaloacetate. D-Aspartate + H2O + Oxygen <=> Oxaloacetate + Ammonia + Hydrogen peroxide (R00359, EC 1.4.3.1). Catalysed by D-aspartate oxidase: 125655757, 125663962.
  L-Asparagine => L-Aspartate. L-Asparagine + H2O <=> L-Aspartate + Ammonia (R00485, EC 3.5.1.1). Catalysed by L-asparaginase / beta-aspartyl-peptidase: 125650416.
  L-Aspartate <=> L-Asparagine. ATP + L-Aspartate + L-Glutamine + H2O <=> AMP + Diphosphate + L-Asparagine + L-Glutamate (R00578, EC 6.3.5.4). Catalysed by asparagine synthase (glutamine-hydrolysing): 125666728.
  L-Aspartate => N6-(1,2-Dicarboxyethyl)-AMP. GTP + IMP + L-Aspartate <=> GDP + Orthophosphate + N6-(1,2-Dicarboxyethyl)-AMP (R01135, EC 6.3.4.4). Catalysed by adenylosuccinate synthase: 125652700.
  N6-(1,2-Dicarboxyethyl)-AMP => Fumarate. N6-(1,2-Dicarboxyethyl)-AMP <=> Fumarate + AMP (R01083, EC 4.3.2.2). Catalysed by adenylosuccinate lyase: 125665810.
  L-Aspartate => N-Carbamoyl-L-aspartate. Carbamoyl phosphate + L-Aspartate <=> Orthophosphate + N-Carbamoyl-L-aspartate (R01397, EC 2.1.3.2). Catalysed by carbamoyl-phosphate synthase / aspartate carbamoyltransferase / dihydroorotase: 125660475.
  L-Aspartate => N-(L-Arginino)succinate. ATP + L-Citrulline + L-Aspartate <=> AMP + Diphosphate + N-(L-Arginino)succinate (R01954, EC 6.3.4.5). Catalysed by argininosuccinate synthase: 125679669.
  N-(L-Arginino)succinate => Fumarate. N-(L-Arginino)succinate <=> Fumarate + L-Arginine (R01086, EC 4.3.2.1). Catalysed by argininosuccinate lyase: 125670270.

## Modules complete in this genome
  GABA (gamma-Aminobutyrate) shunt (M00027)
